Glycolysis / Gluconeogenesis - Myotis myotis (greater mouse-eared bat)
KEGG pathway mmyo00010
Organism: Myotis myotis (greater mouse-eared bat) (Eukaryotes > Animals > Mammals > Chiroptera)
Genes are placed on KEGG's reference pathway by orthology. The organism may not use every step.
Class: Metabolism > Carbohydrate metabolism

Glycolysis is the process of converting glucose into pyruvate and generating small amounts of ATP (energy) and NADH (reducing power). It is a central pathway that produces important precursor metabolites: six-carbon compounds of glucose-6P and fructose-6P and three-carbon compounds of glycerone-P, glyceraldehyde-3P, glycerate-3P, phosphoenolpyruvate, and pyruvate. Acetyl-CoA, another important precursor metabolite, is produced by oxidative decarboxylation of pyruvate. When the enzyme genes of this pathway are examined in completely sequenced genomes, the reaction steps of three-carbon compounds from glycerone-P to pyruvate form a conserved core module, which is found in almost all organisms and which sometimes contains operon structures in bacterial genomes. Gluconeogenesis is a synthesis pathway of glucose from noncarbohydrate precursors. It is essentially a reversal of glycolysis with minor variations of alternative paths.

Glycolysis (Embden-Meyerhof pathway), glucose => pyruvate (module M00001, complete in this genome)
1) alpha-D-Glucose => alpha-D-Glucose 6-phosphate. ATP + alpha-D-Glucose <=> ADP + alpha-D-Glucose 6-phosphate (R01786, EC 2.7.1.1, 2.7.1.2). Catalysed by hexokinase: HK3 (118658712), HK2 (118668817), HK1 (118670089), HKDC1 (118670090); glucokinase: GCK (118665862). Alternatively: alpha-D-Glucose + ADP <=> alpha-D-Glucose 6-phosphate + AMP (R09085, EC 2.7.1.147). Catalysed by ADP-dependent glucokinase: ADPGK (118675492).
2) alpha-D-Glucose 6-phosphate <=> D-Fructose 6-phosphate (R13199, EC 5.3.1.9). Catalysed by glucose-6-phosphate isomerase: GPI (118674336).
3) D-Fructose 6-phosphate => D-Fructose 1,6-bisphosphate. ATP + D-Fructose 6-phosphate <=> ADP + D-Fructose 1,6-bisphosphate (R00756, EC 2.7.1.11). Catalysed by 6-phosphofructokinase 1: PFKM (118649796), PFKP (118672725), PFKL (118676166).
4) D-Fructose 1,6-bisphosphate <=> Glycerone phosphate + D-Glyceraldehyde 3-phosphate (R01068, EC 4.1.2.13). Catalysed by fructose-bisphosphate aldolase, class I: ALDOA (118656234), ALDOB (118667241), ALDOC (118671831).
5) Glycerone phosphate <=> D-Glyceraldehyde 3-phosphate. D-Glyceraldehyde 3-phosphate <=> Glycerone phosphate (R01015, EC 5.3.1.1). Catalysed by triosephosphate isomerase (TIM): TPI1 (118649727).
6) D-Glyceraldehyde 3-phosphate <=> 3-Phospho-D-glyceroyl phosphate. D-Glyceraldehyde 3-phosphate + Orthophosphate + NAD+ <=> 3-Phospho-D-glyceroyl phosphate + NADH + H+ (R01061, EC 1.2.1.12). Catalysed by glyceraldehyde 3-phosphate dehydrogenase (phosphorylating): GAPDH (118649503), 118662819, 118663422; glyceraldehyde-3-phosphate dehydrogenase (phosphorylating), spermatogenic: GAPDHS (118674625).
7) 3-Phospho-D-glyceroyl phosphate <=> 3-Phospho-D-glycerate. ATP + 3-Phospho-D-glycerate <=> ADP + 3-Phospho-D-glyceroyl phosphate (R01512, EC 2.7.2.3). Catalysed by phosphoglycerate kinase: PGK1 (118653937), PGK2 (118660710), 118679313.
8) 3-Phospho-D-glycerate <=> 2-Phospho-D-glycerate. 2-Phospho-D-glycerate <=> 3-Phospho-D-glycerate (R01518, EC 5.4.2.11). Catalysed by 2,3-bisphosphoglycerate-dependent phosphoglycerate mutase: 118651356, 118651587, 118659183, PGAM2 (118665857), PGAM1 (118669904); bisphosphoglycerate/phosphoglycerate mutase: BPGM (118666381), 118676662.
9) 2-Phospho-D-glycerate <=> Phosphoenolpyruvate. 2-Phospho-D-glycerate <=> Phosphoenolpyruvate + H2O (R00658, EC 4.2.1.11). Catalysed by enolase 1/2/3: ENO2 (118651906), ENO3 (118671960), ENO1 (118676677); enolase 4: ENO4 (118669709).
10) Phosphoenolpyruvate => Pyruvate. ATP + Pyruvate <=> ADP + Phosphoenolpyruvate (R00200, EC 2.7.1.40). Catalysed by pyruvate kinase: PKM (118675415); pyruvate kinase isozymes R/L: PKLR (118673208).

Gluconeogenesis, oxaloacetate => fructose-6P (module M00003, complete in this genome)
1) Oxaloacetate => Phosphoenolpyruvate. GTP + Oxaloacetate <=> GDP + Phosphoenolpyruvate + CO2 (R00431, EC 4.1.1.32). Catalysed by phosphoenolpyruvate carboxykinase (GTP): PCK1 (118663538), PCK2 (118678882). Alternatively: ITP + Oxaloacetate <=> IDP + Phosphoenolpyruvate + CO2 (R00726, EC 4.1.1.32). Catalysed by phosphoenolpyruvate carboxykinase (GTP): PCK1, PCK2.
2) Phosphoenolpyruvate <=> 2-Phospho-D-glycerate. Reaction R00658 (ENO2, ENO3, ENO1, ENO4), as in step 9 of module M00001.
3) 2-Phospho-D-glycerate <=> 3-Phospho-D-glycerate. Reaction R01518 (118651356, 118651587, 118659183, PGAM2, PGAM1, BPGM, 118676662), as in step 8 of module M00001.
4) 3-Phospho-D-glycerate <=> 3-Phospho-D-glyceroyl phosphate. Reaction R01512 (PGK1, PGK2, 118679313), as in step 7 of module M00001.
5) 3-Phospho-D-glyceroyl phosphate <=> D-Glyceraldehyde 3-phosphate. Reaction R01061 (GAPDH, 118662819, 118663422, GAPDHS), as in step 6 of module M00001.
6) D-Glyceraldehyde 3-phosphate <=> Glycerone phosphate. Reaction R01015 (TPI1), as in step 5 of module M00001.
7) Glycerone phosphate + D-Glyceraldehyde 3-phosphate <=> D-Fructose 1,6-bisphosphate. Reaction R01068 (ALDOA, ALDOB, ALDOC), as in step 4 of module M00001.
8) D-Fructose 1,6-bisphosphate => D-Fructose 6-phosphate. D-Fructose 1,6-bisphosphate + H2O <=> D-Fructose 6-phosphate + Orthophosphate (R00762, EC 3.1.3.11). Catalysed by fructose-1,6-bisphosphatase I: FBP2 (118667635), FBP1 (118667636).

Pyruvate oxidation, pyruvate => acetyl-CoA (module M00307, complete in this genome)
1) Pyruvate + Thiamin diphosphate => 2-(alpha-Hydroxyethyl)thiamine diphosphate. Pyruvate + Thiamin diphosphate <=> 2-(alpha-Hydroxyethyl)thiamine diphosphate + CO2 (R00014, EC 1.2.4.1). Catalysed by pyruvate dehydrogenase E1 component subunit alpha: PDHA1 (118653930), PDHA2 (118655527); pyruvate dehydrogenase E1 component subunit beta: PDHB (118667939).
2) 2-(alpha-Hydroxyethyl)thiamine diphosphate + Enzyme N6-(lipoyl)lysine <=> [Dihydrolipoyllysine-residue acetyltransferase] S-acetyldihydrolipoyllysine + Thiamin diphosphate (R03270, EC 1.2.4.1). Catalysed by pyruvate dehydrogenase E1 component subunit alpha: PDHA1, PDHA2; pyruvate dehydrogenase E1 component subunit beta: PDHB.
3) [Dihydrolipoyllysine-residue acetyltransferase] S-acetyldihydrolipoyllysine <=> Acetyl-CoA + Enzyme N6-(dihydrolipoyl)lysine. Acetyl-CoA + Enzyme N6-(dihydrolipoyl)lysine <=> CoA + [Dihydrolipoyllysine-residue acetyltransferase] S-acetyldihydrolipoyllysine (R02569, EC 2.3.1.12). Catalysed by pyruvate dehydrogenase E2 component (dihydrolipoyllysine-residue acetyltransferase): DLAT (118664346).
* Alternative to steps 1-3: Pyruvate => Acetyl-CoA. Pyruvate + CoA + NAD+ <=> Acetyl-CoA + CO2 + NADH + H+ (R00209, EC 1.2.1.104). Catalysed by pyruvate dehydrogenase E1 component subunit alpha: PDHA1, PDHA2; pyruvate dehydrogenase E1 component subunit beta: PDHB; dihydrolipoyl dehydrogenase: DLD (118665986); pyruvate dehydrogenase E2 component (dihydrolipoyllysine-residue acetyltransferase): DLAT.
4) Enzyme N6-(dihydrolipoyl)lysine <=> Enzyme N6-(lipoyl)lysine. Enzyme N6-(dihydrolipoyl)lysine + NAD+ <=> Enzyme N6-(lipoyl)lysine + NADH + H+ (R07618, EC 1.8.1.4). Catalysed by dihydrolipoyl dehydrogenase: DLD.

Further reactions
* alpha-D-Glucose <=> beta-D-Glucose (R01602, EC 5.1.3.3). Catalysed by aldose 1-epimerase: GALM (118669087).
* beta-D-Glucose => beta-D-Glucose 6-phosphate. ATP + beta-D-Glucose <=> ADP + beta-D-Glucose 6-phosphate (R01600, EC 2.7.1.1, 2.7.1.2). Catalysed by hexokinase: HK3, HK2, HK1, HKDC1; glucokinase: GCK.
* beta-D-Glucose <=> beta-D-Glucose 6-phosphate. beta-D-Glucose + ADP <=> beta-D-Glucose 6-phosphate + AMP (R09086, EC 2.7.1.147). Catalysed by ADP-dependent glucokinase: ADPGK.
* alpha-D-Glucose 6-phosphate => alpha-D-Glucose. alpha-D-Glucose 6-phosphate + H2O <=> alpha-D-Glucose + Orthophosphate (R01788, EC 3.1.3.9). Catalysed by glucose-6-phosphatase: G6PC2 (118662103), G6PC3 (118671425), G6PC1 (118671469).
* alpha-D-Glucose 6-phosphate <=> beta-D-Glucose 6-phosphate (R02739, EC 5.3.1.9). Catalysed by glucose-6-phosphate isomerase: GPI.
* alpha-D-Glucose 6-phosphate <=> beta-D-Fructose 6-phosphate (R02740, EC 5.3.1.9). Catalysed by glucose-6-phosphate isomerase: GPI.
* 3-Phospho-D-glyceroyl phosphate <=> 2,3-Bisphospho-D-glycerate (R01662, EC 5.4.2.4). Catalysed by bisphosphoglycerate/phosphoglycerate mutase: BPGM, 118676662.
* 2,3-Bisphospho-D-glycerate <=> 3-Phospho-D-glycerate. 2,3-Bisphospho-D-glycerate + Protein histidine <=> 3-Phospho-D-glycerate + Protein N(tau)-phospho-L-histidine (R01516, EC 5.4.2.11). Catalysed by bisphosphoglycerate/phosphoglycerate mutase: BPGM, 118676662.
* 2,3-Bisphospho-D-glycerate => 2-Phospho-D-glycerate. 2,3-Bisphospho-D-glycerate + H2O <=> 2-Phospho-D-glycerate + Orthophosphate (R09532, EC 3.1.3.80). Catalysed by multiple inositol-polyphosphate phosphatase / 2,3-bisphosphoglycerate 3-phosphatase: MINPP1 (118670003).
* Acetate => Acetyl-CoA. ATP + Acetate + CoA <=> AMP + Diphosphate + Acetyl-CoA (R00235, EC 6.2.1.1). Catalysed by acetyl-CoA synthetase: ACSS1 (118662803), ACSS2 (118663749).
* Acetaldehyde <=> Acetate. Acetaldehyde + NAD+ + H2O <=> Acetate + NADH + H+ (R00710, EC 1.2.1.3). Catalysed by aldehyde dehydrogenase (NAD+): ALDH3A2 (118649364), ALDH16A1 (118655366), ALDH1B1 (118667293), ALDH2 (118678500); aldehyde dehydrogenase family 9 member A1: ALDH9A1 (118672934); aldehyde dehydrogenase family 7 member A1: ALDH7A1 (118656151).
* Acetaldehyde <=> Acetate. Acetaldehyde + NADP+ + H2O <=> Acetate + NADPH + H+ (R00711, EC 1.2.1.5). Catalysed by aldehyde dehydrogenase (NAD(P)+): ALDH3A1 (118649407), ALDH3B1 (118665203), 118665207.
* (S)-Lactate <=> Pyruvate. (S)-Lactate + NAD+ <=> Pyruvate + NADH + H+ (R00703, EC 1.1.1.27). Catalysed by L-lactate dehydrogenase: LDHB (118651383), LDHAL6B (118660096), 118664257, LDHA (118664901), 118664903.
* Ethanol <=> Acetaldehyde. Ethanol + NADP+ <=> Acetaldehyde + NADPH + H+ (R00746, EC 1.1.1.2). Catalysed by alcohol dehydrogenase (NADP+): AKR1A1 (118676698).
* Ethanol <=> Acetaldehyde. Ethanol + NAD+ <=> Acetaldehyde + NADH + H+ (R00754, EC 1.1.1.1). Catalysed by S-(hydroxymethyl)glutathione dehydrogenase / alcohol dehydrogenase: 118671686, 118675240; alcohol dehydrogenase 1/7: 118671713, ADH1C (118671718), 118671722; alcohol dehydrogenase 6: 118671709; alcohol dehydrogenase 4: 118671694, 118671696.
* D-Glucose 1-phosphate <=> alpha-D-Glucose 6-phosphate (R00959, EC 5.4.2.2). Catalysed by phosphoglucomutase: PGM1 (118676165); phosphoglucomutase / phosphopentomutase: PGM2 (118667557).

Modules complete in this genome
* Glycolysis, core module involving three-carbon compounds (M00002)
* Gluconeogenesis, oxaloacetate => fructose-6P (M00003)
* Glycolysis (Embden-Meyerhof pathway), glucose => pyruvate (M00001)
* Pyruvate oxidation, pyruvate => acetyl-CoA (M00307)
